Pathway: Pinene, camphor and geraniol degradation - Vibrio gazogenes
KEGG pathway vga00907
Organism: Vibrio gazogenes (Prokaryotes > Bacteria > other Gammaproteobacteria > Vibrio)
Genes are placed on KEGG's reference pathway by orthology. The organism may not use every step.
Class: Metabolism > Metabolism of terpenoids and polyketides

Reactions:
* 7-Methyl-3-oxo-6-octenoyl-CoA => 5-Methylhex-4-enoyl-CoA. 7-Methyl-3-oxo-6-octenoyl-CoA + CoA <=> 5-Methylhex-4-enoyl-CoA + Acetyl-CoA (R08091, EC 2.3.1.16). Catalysed by acetyl-CoA acyltransferase: BSQ33_14025, fadA (BSQ33_08735).
* (2E)-5-Methylhexa-2,4-dienoyl-CoA => 3-Hydroxy-5-methylhex-4-enoyl-CoA. (2E)-5-Methylhexa-2,4-dienoyl-CoA + H2O <=> 3-Hydroxy-5-methylhex-4-enoyl-CoA (R08093, EC 4.2.1.17). Catalysed by 3-hydroxyacyl-CoA dehydrogenase / enoyl-CoA hydratase / 3-hydroxybutyryl-CoA epimerase: BSQ33_14030; 3-hydroxyacyl-CoA dehydrogenase / enoyl-CoA hydratase / 3-hydroxybutyryl-CoA epimerase / enoyl-CoA isomerase: BSQ33_08730.
* 3-Hydroxy-5-methylhex-4-enoyl-CoA => 5-Methyl-3-oxo-4-hexenoyl-CoA. 3-Hydroxy-5-methylhex-4-enoyl-CoA + NAD+ <=> 5-Methyl-3-oxo-4-hexenoyl-CoA + NADH + H+ (R08094, EC 1.1.1.35). Catalysed by 3-hydroxyacyl-CoA dehydrogenase / enoyl-CoA hydratase / 3-hydroxybutyryl-CoA epimerase: BSQ33_14030; 3-hydroxyacyl-CoA dehydrogenase / enoyl-CoA hydratase / 3-hydroxybutyryl-CoA epimerase / enoyl-CoA isomerase: BSQ33_08730.
* 5-Methyl-3-oxo-4-hexenoyl-CoA => 3-Methylcrotonyl-CoA. 5-Methyl-3-oxo-4-hexenoyl-CoA + CoA <=> 3-Methylcrotonyl-CoA + Acetyl-CoA (R08095, EC 2.3.1.16). Catalysed by acetyl-CoA acyltransferase: BSQ33_14025, fadA.
* cis-2-Methyl-5-isopropylhexa-2,5-dienoyl-CoA => 3-Hydroxy-2,6-dimethyl-5-methylene-heptanoyl-CoA. cis-2-Methyl-5-isopropylhexa-2,5-dienoyl-CoA + H2O <=> 3-Hydroxy-2,6-dimethyl-5-methylene-heptanoyl-CoA (R06411, EC 4.2.1.17). Catalysed by 3-hydroxyacyl-CoA dehydrogenase / enoyl-CoA hydratase / 3-hydroxybutyryl-CoA epimerase: BSQ33_14030; 3-hydroxyacyl-CoA dehydrogenase / enoyl-CoA hydratase / 3-hydroxybutyryl-CoA epimerase / enoyl-CoA isomerase: BSQ33_08730.
* trans-2-Methyl-5-isopropylhexa-2,5-dienoyl-CoA => 3-Hydroxy-2,6-dimethyl-5-methylene-heptanoyl-CoA. trans-2-Methyl-5-isopropylhexa-2,5-dienoyl-CoA + H2O <=> 3-Hydroxy-2,6-dimethyl-5-methylene-heptanoyl-CoA (R06412, EC 4.2.1.17). Catalysed by 3-hydroxyacyl-CoA dehydrogenase / enoyl-CoA hydratase / 3-hydroxybutyryl-CoA epimerase: BSQ33_14030; 3-hydroxyacyl-CoA dehydrogenase / enoyl-CoA hydratase / 3-hydroxybutyryl-CoA epimerase / enoyl-CoA isomerase: BSQ33_08730.
